Secondary metabolism > terpenoids > mevalonate pathway > mevalonate kinase
Eragrostis curvula, MapMan bin assignment (PLAZA 5.0)

Identifier: 9.1.1.4
Parent bin: Secondary metabolism > terpenoids > mevalonate pathway

Genes assigned to this bin (2):
- EJB05_15614
- EJB05_30359
